Organism: Marinobacter guineae. Proteins placed by automatic annotation (unreviewed entries).

Sub-pathway: iminoaspartate from L-aspartate (oxidase route)
Step 1 of 1: L-aspartate oxidase (EC 1.4.3.16). Genes: CLH62_16620 (A0A2G1VCN5)
  L-aspartate + O2 = iminosuccinate + H2O2 [RHEA:25876]

Sub-pathway: quinolinate from iminoaspartate
Step 1 of 1: quinolinate synthase (EC 2.5.1.72). Genes: nadA (CLH62_02090, A0A2G1VIJ0)
  iminosuccinate + dihydroxyacetone phosphate = quinolinate + phosphate + 2 H2O + H(+) [RHEA:25888]

Sub-pathway: nicotinate D-ribonucleotide from quinolinate
Step 1 of 1: nicotinate-nucleotide diphosphorylase (carboxylating) (EC 2.4.2.19). Genes: CLH62_19805 (A0A2G1VAF4)
  nicotinate beta-D-ribonucleotide + CO2 + diphosphate = quinolinate + 5-phospho-alpha-D-ribose 1-diphosphate + 2 H(+) [RHEA:12733]

Sub-pathway: deamido-NAD(+) from nicotinate D-ribonucleotide
Step 1 of 1: nicotinate-nucleotide adenylyltransferase (EC 2.7.7.18). Genes: nadD (CLH62_17275, A0A2G1VD07)
  nicotinate beta-D-ribonucleotide + ATP + H(+) = deamido-NAD(+) + diphosphate [RHEA:22860]

Sub-pathway: NAD(+) from deamido-NAD(+) (L-Gln route)
Step 1 of 1: NAD(+) synthase (glutamine-hydrolyzing) (EC 6.3.5.1). Genes: nadE (CLH62_19525, A0A2G1VAX3)
  deamido-NAD(+) + L-glutamine + ATP + H2O = L-glutamate + AMP + diphosphate + NAD(+) + H(+) [RHEA:24384]

Pathway: NAD(+) biosynthesis (cofactor biosynthesis) in Marinobacter guineae.
